Serotonin biosynthesis in Amphiprion percula

Class: Aromatic compound metabolism. Proteins placed by automatic annotation (unreviewed entries).

Sub-pathway: serotonin from L-tryptophan
Step 1 of 2: tryptophan 5-monooxygenase (EC 1.14.16.4). Genes: ENSAPEG00000011968.1 (A0A3P8SW97), ENSAPEG00000023092.1 (A0A3P8U1V2)
  (6R)-L-erythro-5,6,7,8-tetrahydrobiopterin + L-tryptophan + O2 = 5-hydroxy-L-tryptophan + (4aS,6R)-4a-hydroxy-L-erythro-5,6,7,8-tetrahydrobiopterin [RHEA:16709]
